Organism: Aphanothece sacrum FPU1. Proteins placed by automatic annotation (unreviewed entries).

Sub-pathway: (S)-dihydroorotate from bicarbonate
Step 1 of 3: carbamoyl-phosphate synthase (glutamine-hydrolyzing) (EC 6.3.5.5); glutaminase (EC 3.5.1.2). Genes: carA (AsFPU1_1013, A0A401IEB2)
  hydrogencarbonate + L-glutamine + 2 ATP + H2O = carbamoyl phosphate + L-glutamate + 2 ADP + phosphate + 2 H(+) [RHEA:18633]
  L-glutamine + H2O = L-glutamate + NH4(+) [RHEA:15889]
Step 1 of 3: carbamoyl-phosphate synthase (glutamine-hydrolyzing) (EC 6.3.5.5); carbamoyl-phosphate synthase (ammonia) (EC 6.3.4.16). Genes: carB (AsFPU1_4145, A0A401IN93)
  hydrogencarbonate + L-glutamine + 2 ATP + H2O = carbamoyl phosphate + L-glutamate + 2 ADP + phosphate + 2 H(+) [RHEA:18633]
  hydrogencarbonate + NH4(+) + 2 ATP = carbamoyl phosphate + 2 ADP + phosphate + 2 H(+) [RHEA:18029]
Step 2 of 3: aspartate carbamoyltransferase (EC 2.1.3.2). Genes: pyrB (AsFPU1_4370, A0A401INY7)
  carbamoyl phosphate + L-aspartate = N-carbamoyl-L-aspartate + phosphate + H(+) [RHEA:20013]

Sub-pathway: orotate from (S)-dihydroorotate (quinone route)
Step 1 of 1: dihydroorotate dehydrogenase (quinone) (EC 1.3.5.2). Genes: pyrD (AsFPU1_3705, A0A401ILZ2)
  (S)-dihydroorotate + a quinone = orotate + a quinol [RHEA:30187]

Sub-pathway: UMP from orotate
Step 1 of 2: orotate phosphoribosyltransferase (EC 2.4.2.10). Genes: pyrE (AsFPU1_3092, A0A401IKC7)
  orotidine 5'-phosphate + diphosphate = orotate + 5-phospho-alpha-D-ribose 1-diphosphate [RHEA:10380]
Step 2 of 2: orotidine-5'-phosphate decarboxylase (EC 4.1.1.23). Genes: pyrF (AsFPU1_4186, A0A401IND4)
  orotidine 5'-phosphate + H(+) = UMP + CO2 [RHEA:11596]
Step 2 of 2: orotidine-5'-phosphate decarboxylase (EC 4.1.1.23); orotate phosphoribosyltransferase (EC 2.4.2.10). Genes: pyrE (AsFPU1_4082, A0A401IN29)
  orotidine 5'-phosphate + H(+) = UMP + CO2 [RHEA:11596]
  orotidine 5'-phosphate + diphosphate = orotate + 5-phospho-alpha-D-ribose 1-diphosphate [RHEA:10380]

Not placed at a step:
Other members. Genes: AsFPU1_0352 (A0A401ICR2)

Pathway: UMP biosynthesis via de novo pathway (pyrimidine metabolism) in Aphanothece sacrum FPU1.
